Organism: Trochodendron aralioides
Source: MapMan bin assignment (PLAZA 5.0)

Genes assigned to this bin (3):
- TAR627G0702
- TAR629G1460
- TAR371G0444

MapMan bin: Cell cycle organisation > cytokinesis > phragmoplast disassembly > Katanin ATP-dependent microtubule severing complex > regulatory component
Identifier: 13.4.4.2.2
Parent bin: Cell cycle organisation > cytokinesis > phragmoplast disassembly > Katanin ATP-dependent microtubule severing complex
